# Coenzyme metabolism > tetrapyrrol biosynthesis > 5-aminolevulinic acid formation > glutamate-1-semialdehyde-2,1-aminomutase

Organism: Trochodendron aralioides
Source: MapMan bin assignment (PLAZA 5.0)

Genes assigned to this bin (2):
- TAR371G1205
- TAR622G0102

Identifier: 7.12.1.4
Parent bin: Coenzyme metabolism > tetrapyrrol biosynthesis > 5-aminolevulinic acid formation
